# Bacterial secretion system - Xanthomonas euvesicatoria pv. citrumelo F1
KEGG pathway xax03070
Organism: Xanthomonas euvesicatoria pv. citrumelo F1 (Prokaryotes > Bacteria > other Gammaproteobacteria > Xanthomonas)
The steps and any description are KEGG's general ones. This genome's genes are matched to them by orthology.
Class: Environmental Information Processing > Membrane transport

Genes
raxC (XACM_3355): outer membrane efflux protein RaxC [K12340]
XACM_3390: Membrane-fusion protein [K11003]
XACM_3391: ABC transporter permease and ATP-binding protein [K11004]
hrcC (XACM_0405): HrcC protein [K03219]
hrcJ (XACM_0399): HrcJ protein [K03222]
hrcR (XACM_0392): type III secretion system protein [K03226]
hrcS (XACM_0391): HrcS protein [K03227]
hrcT (XACM_0404): HrcT protein [K03228]
hrcU (XACM_0396): type III secretion system protein HrcU [K03229]
hrcV (XACM_0395): HrcV protein [K03230]
hrcN (XACM_0402): type III secretion system ATPase [K03224; EC 7.4.2.8]
hrcQ (XACM_0393): HrcQ protein [K03225]
hrcL (XACM_0401): type III secretion system protein HrpB [K03223]
xcsD (XACM_0700): type II secretion system protein D [K02453]
xpsD (XACM_3425): general secretion pathway protein D [K02453]
xcsC (XACM_0699): type II secretion system protein C [K02452]
xcsF (XACM_0702): type II secretion system protein F [K02455]
xpsF (XACM_3434): general secretion pathway protein F [K02455]
xcsG (XACM_0703): type II secretion system protein G [K02456]
xpsG (XACM_3433): general secretion pathway protein G [K02456]
xcsH (XACM_0704): type II secretion system protein H [K02457]
xpsH (XACM_3432): general secretion pathway protein H [K02457]
xcsI (XACM_0705): type II secretion system protein I [K02458]
xpsI (XACM_3431): general secretion pathway protein I [K02458]
xcsJ (XACM_0706): type II secretion system protein J [K02459]
xpsJ (XACM_3430): general secretion pathway protein J [K02459]
xcsK (XACM_0707): type II secretion system protein K [K02460]
xpsK (XACM_3429): general secretion pathway protein K [K02460]
xcsL (XACM_0708): type II secretion system protein L [K02461]
xpsL (XACM_3428): general secretion pathway protein L [K02461]
xcsM (XACM_0709): type II secretion system protein M [K02462]
xpsM (XACM_3427): general secretion pathway protein M [K02462]
xcsE (XACM_0701): type II secretion system protein E [K02454; EC 7.4.2.8]
xpsE (XACM_3435): general secretion pathway protein E [K02454; EC 7.4.2.8]
XACM_4084: type II secretory pathway ATPase [K02454; EC 7.4.2.8]
secD (XACM_2491): preprotein translocase subunit SecD [K03072]
secF (XACM_2490): preprotein translocase subunit SecF [K03074]
secE (XACM_0938): preprotein translocase subunit SecE [K03073]
secG (XACM_2645): preprotein translocase subunit SecG [K03075]
secY (XACM_0973): preprotein translocase subunit SecY [K03076]
yajC (XACM_2492): preprotein translocase subunit YajC [K03210]
XACM_4260: inner membrane protein translocase component YidC [K03217]
secA (XACM_0784): preprotein translocase subunit SecA [K03070; EC 7.4.2.8]
ftsY (XACM_2533): cell division protein FtsY [K03110]
secB (XACM_0206): preprotein translocase subunit SecB [K03071]
ffh (XACM_1266): signal recognition particle protein [K03106; EC 3.6.5.4]
tatA (XACM_4091): twin arginine translocase protein A [K03116]
tatB (XACM_4090): sec-independent translocase [K03117]
tatC (XACM_4089): sec-independent protein translocase [K03118]
XACM_2590: hypothetical protein [K03194]
XACM_2589: hypothetical protein [K03197]
virB9 (XACM_2593): VirB9 protein [K03204]
XACM_2586: hypothetical protein [K03201]
XACM_2588: VirB4 protein [K03199; EC 7.4.2.8]
XACM_2591: VirB11 protein [K03196; EC 7.4.2.8]
virD4 (XACM_2596): VirD4 protein [K03205; EC 7.4.2.8]
XACM_2111: hypothetical protein [K11904]
XACM_3993: hypothetical protein [K11904]
XACM_2100: Hemolysin-coregulated protein [K11903]
XACM_4013: Hemolysin-coregulated protein [K11903]
XACM_2116: hypothetical protein [K11891]
XACM_3986: hypothetical protein [K11891]
XACM_2115: hypothetical protein [K11892]
XACM_3987: hypothetical protein [K11892]
clpB1 (XACM_2105): ATP-dependent Clp protease subunit [K11907]
clpB (XACM_4008): ClpB protein [K11907]
